# Protein biosynthesis > organelle machinery > plastidial ribosome > small ribosomal subunit proteome > component psRPS20

Organism: Lotus japonicus
Source: MapMan bin assignment (PLAZA 5.0)

Genes assigned to this bin (2):
- Lj3g0017472
- Lj3g0022855

Identifier: 17.7.2.2.20
Parent bin: Protein biosynthesis > organelle machinery > plastidial ribosome > small ribosomal subunit proteome
